Pathway: Citrate cycle (TCA cycle) - Desulfosarcina variabilis
KEGG pathway dvr00020
Organism: Desulfosarcina variabilis (Prokaryotes > Bacteria > Thermodesulfobacteriota > Desulfosarcina)
Derived from the reference map by orthology, which does not show that the pathway is active here.
Only part of this genome's gene assignments is listed here.
Class: Metabolism > Carbohydrate metabolism

## Citrate cycle, second carbon oxidation, 2-oxoglutarate => oxaloacetate (module M00011, complete in this genome)
(1) 2-Oxoglutarate + Enzyme N6-(lipoyl)lysine => [Dihydrolipoyllysine-residue succinyltransferase] S-succinyldihydrolipoyllysine. Reaction R00621 then R03316 or R01700.
(2) [Dihydrolipoyllysine-residue succinyltransferase] S-succinyldihydrolipoyllysine <=> Succinyl-CoA + Enzyme N6-(dihydrolipoyl)lysine. Reaction R02570.
(3) Enzyme N6-(dihydrolipoyl)lysine <=> Enzyme N6-(lipoyl)lysine. Enzyme N6-(dihydrolipoyl)lysine + NAD+ <=> Enzyme N6-(lipoyl)lysine + NADH + H+ (R07618, EC 1.8.1.4). Catalysed by dihydrolipoyl dehydrogenase: Dvar_74620.
(4) Succinyl-CoA <=> Succinate. Reaction R00405 or R00432 or R00727 or R10343.
(5) Succinate <=> Fumarate. Quinone + Succinate <=> Hydroquinone + Fumarate (R02164, EC 1.3.5.1). Catalysed by succinate dehydrogenase flavoprotein subunit: Dvar_49460, Dvar_61040; succinate dehydrogenase cytochrome b subunit: Dvar_49470.
(6) Fumarate <=> (S)-Malate. (S)-Malate <=> Fumarate + H2O (R01082, EC 4.2.1.2). Catalysed by fumarate hydratase, class I: Dvar_49580.
(7) (S)-Malate <=> Oxaloacetate. (S)-Malate + NAD+ <=> Oxaloacetate + NADH + H+ (R00342, EC 1.1.1.37). Catalysed by malate dehydrogenase: Dvar_53490.

## Citrate cycle, first carbon oxidation, oxaloacetate => 2-oxoglutarate (module M00010, complete in this genome)
(1) Oxaloacetate + Acetyl-CoA <=> Citrate. Reaction R00351.
(2) Citrate <=> Isocitrate. Reaction R01325 then R01900 or R01324.
(3) Isocitrate => 2-Oxoglutarate. Isocitrate + NADP+ <=> Oxalosuccinate + NADPH + H+ (R01899, EC 1.1.1.42). Catalysed by isocitrate dehydrogenase: Dvar_15210, Dvar_58720. Then: Oxalosuccinate <=> 2-Oxoglutarate + CO2 (R00268, EC 1.1.1.42). Catalysed by isocitrate dehydrogenase: Dvar_15210, Dvar_58720. Alternatively: Isocitrate + NADP+ <=> 2-Oxoglutarate + CO2 + NADPH + H+ (R00267, EC 1.1.1.42). Catalysed by isocitrate dehydrogenase: Dvar_15210, Dvar_58720.

## Further reactions
  Oxaloacetate => Phosphoenolpyruvate. GTP + Oxaloacetate <=> GDP + Phosphoenolpyruvate + CO2 (R00431, EC 4.1.1.32). Catalysed by phosphoenolpyruvate carboxykinase (GTP): Dvar_09290.
  Oxaloacetate => Phosphoenolpyruvate. ITP + Oxaloacetate <=> IDP + Phosphoenolpyruvate + CO2 (R00726, EC 4.1.1.32). Catalysed by phosphoenolpyruvate carboxykinase (GTP): Dvar_09290.

## Modules complete in this genome
  Citrate cycle, first carbon oxidation, oxaloacetate => 2-oxoglutarate (M00010)
  Citrate cycle, second carbon oxidation, 2-oxoglutarate => oxaloacetate (M00011)
